# Novobiocin biosynthesis - Haematospirillum jordaniae
KEGG pathway hjo00401
Organism: Haematospirillum jordaniae (Prokaryotes > Bacteria > Alphaproteobacteria > Haematospirillum)
Derived from the reference map by orthology, which does not show that the pathway is active here.
Class: Metabolism > Biosynthesis of other secondary metabolites

Reactions:
- L-Tyrosine <=> 3-(4-Hydroxyphenyl)pyruvate. L-Tyrosine + 2-Oxoglutarate <=> 3-(4-Hydroxyphenyl)pyruvate + L-Glutamate (R00734, EC 2.6.1.1). Catalysed by aspartate aminotransferase: AY555_05730.
- Prephenate => 3-(4-Hydroxyphenyl)pyruvate. Prephenate + NAD+ <=> 3-(4-Hydroxyphenyl)pyruvate + CO2 + NADH + H+ (R01728, EC 1.3.1.12). Catalysed by cyclohexadieny/prephenate dehydrogenase: AY555_05305.
